Protein homeostasis > ubiquitin-proteasome system > 26S proteasome > 19S regulatory particle > non-ATPase components > regulatory component RPN12
Lupinus albus, MapMan bin assignment (PLAZA 5.0)

Identifier: 19.2.5.2.2.11
Parent bin: Protein homeostasis > ubiquitin-proteasome system > 26S proteasome > 19S regulatory particle > non-ATPase components

Genes assigned to this bin (2):
- Lalb_Chr07g0188951
- Lalb_Chr12g0208821
